# Nucleotide metabolism > deoxynucleotides > biosynthesis > ribonucleoside-diphosphate reductase heterodimer

Organism: Lotus japonicus
Source: MapMan bin assignment (PLAZA 5.0)

Nucleotide metabolism > deoxynucleotides > biosynthesis > ribonucleoside-diphosphate reductase heterodimer > large subunit (2):
- Lj4g0012067
- Lj1g0023970

Nucleotide metabolism > deoxynucleotides > biosynthesis > ribonucleoside-diphosphate reductase heterodimer > small subunit (5):
- Lj1g0000179
- Lj1g0008287
- Lj1g0009504
- Lj1g0026310
- Lj4g0024440

Identifier: 6.3.1.1
Parent bin: Nucleotide metabolism > deoxynucleotides > biosynthesis
Child terms with annotated genes: Nucleotide metabolism > deoxynucleotides > biosynthesis > ribonucleoside-diphosphate reductase heterodimer > large subunit (2); Nucleotide metabolism > deoxynucleotides > biosynthesis > ribonucleoside-diphosphate reductase heterodimer > small subunit (5)
